Organism: Seonamhaeicola aphaedonensis. Proteins placed by automatic annotation (unreviewed entries).

Sub-pathway: (R)-pantoate from 3-methyl-2-oxobutanoate
Step 1 of 2: 3-methyl-2-oxobutanoate hydroxymethyltransferase (EC 2.1.2.11). Genes: panB (DFQ02_102314, A0A3D9HJ74)
  (6R)-5,10-methylene-5,6,7,8-tetrahydrofolate + 3-methyl-2-oxobutanoate + H2O = 2-dehydropantoate + (6S)-5,6,7,8-tetrahydrofolate [RHEA:11824]

Sub-pathway: beta-alanine from L-aspartate
Step 1 of 1: aspartate 1-decarboxylase (EC 4.1.1.11). Genes: panD (DFQ02_101527, A0A3D9HM72)
  L-aspartate + H(+) = beta-alanine + CO2 [RHEA:19497]

Sub-pathway: (R)-pantothenate from (R)-pantoate and beta-alanine
Step 1 of 1: pantoate--beta-alanine ligase (AMP-forming) (EC 6.3.2.1). Genes: panC (DFQ02_101528, A0A3D9HNL2)
  (R)-pantoate + beta-alanine + ATP = (R)-pantothenate + AMP + diphosphate + H(+) [RHEA:10912]

Pathway: (R)-pantothenate biosynthesis (cofactor biosynthesis) in Seonamhaeicola aphaedonensis.
